Organism: Pseudoclavibacter chungangensis. Proteins placed by automatic annotation (unreviewed entries).

Sub-pathway: L-leucine from 3-methyl-2-oxobutanoate
Step 1 of 4: 2-isopropylmalate synthase (EC 2.3.3.13). Genes: leuA (F8O01_08420, A0A7J5BTM0)
  3-methyl-2-oxobutanoate + acetyl-CoA + H2O = (2S)-2-isopropylmalate + CoA + H(+) [RHEA:21524]
Step 2 of 4: 3-isopropylmalate dehydratase (EC 4.2.1.33). Genes: leuD (F8O01_05115, A0A7J5BZ62), leuC (F8O01_05120, A0A7J5C0G1)
  (2R,3S)-3-isopropylmalate = (2S)-2-isopropylmalate [RHEA:32287]
Step 3 of 4: 3-isopropylmalate dehydrogenase (EC 1.1.1.85). Genes: leuB (F8O01_16995, A0A7J5BM42)
  (2R,3S)-3-isopropylmalate + NAD(+) = 4-methyl-2-oxopentanoate + CO2 + NADH [RHEA:32271]
Step 4 of 4: branched-chain-amino-acid transaminase (EC 2.6.1.42). Genes: F8O01_17000 (A0A7J5BMC2)
  L-leucine + 2-oxoglutarate = 4-methyl-2-oxopentanoate + L-glutamate [RHEA:18321]
  L-isoleucine + 2-oxoglutarate = (S)-3-methyl-2-oxopentanoate + L-glutamate [RHEA:24801]
  L-valine + 2-oxoglutarate = 3-methyl-2-oxobutanoate + L-glutamate [RHEA:24813]

Pathway: L-leucine biosynthesis (amino-acid biosynthesis) in Pseudoclavibacter chungangensis.
